Adenosylcobalamin biosynthesis in Lachnoanaerobaculum saburreum

Class: Cofactor biosynthesis. Proteins placed by automatic annotation (unreviewed entries).

Sub-pathway: cob(II)yrinate a,c-diamide from sirohydrochlorin (anaerobic route)
Step 6 of 10: cobalt-precorrin-5B (C(1))-methyltransferase (EC 2.1.1.195). Genes: cbiD (HMPREF1866_01703, A0A133ZMW9)
  Co-precorrin-5B + S-adenosyl-L-methionine = Co-precorrin-6A + S-adenosyl-L-homocysteine [RHEA:26285]

Sub-pathway: adenosylcobalamin from cob(II)yrinate a,c-diamide
Step 5 of 7: adenosylcobinamide-phosphate guanylyltransferase (EC 2.7.7.62); adenosylcobinamide kinase (EC 2.7.1.156). Genes: HMPREF1866_01716 (A0A133ZMX9)
  adenosylcob(III)inamide phosphate + GTP + H(+) = adenosylcob(III)inamide-GDP + diphosphate [RHEA:22712]
  adenosylcob(III)inamide + ATP = adenosylcob(III)inamide phosphate + ADP + H(+) [RHEA:15769]
  adenosylcob(III)inamide + GTP = adenosylcob(III)inamide phosphate + GDP + H(+) [RHEA:15765]
Step 7 of 7: adenosylcobinamide-GDP ribazoletransferase (EC 2.7.8.26). Genes: cobS (HMPREF1866_01717, A0A133ZMY2)
  alpha-ribazole 5'-phosphate + adenosylcob(III)inamide-GDP = adenosylcob(III)alamin 5'-phosphate + GMP + H(+) [RHEA:23560]
  alpha-ribazole + adenosylcob(III)inamide-GDP = adenosylcob(III)alamin + GMP + H(+) [RHEA:16049]

Not placed at a step:
Other members. Genes: HMPREF1866_01706 (A0A133ZMW7), HMPREF1866_01704 (A0A133ZMX0), HMPREF1866_01707 (A0A133ZMX1), HMPREF1866_01705 (A0A133ZMX6), cobD (HMPREF1866_01718, A0A133ZMZ3), cbiN (HMPREF1866_01712, A0A133ZN14), HMPREF1866_01722 (A0A133ZN24), cbiM (HMPREF1866_01711, A0A133ZN32), cobQ (HMPREF1866_01721, A0A133ZN42)
